Selenocysteinyl-tRNA(Sec) biosynthesis in Sediminicurvatus halobius

Class: Aminoacyl-tRNA biosynthesis. Proteins placed by automatic annotation (unreviewed entries).

Sub-pathway: L-seryl-tRNA(Sec) from L-serine and tRNA(Sec)
Step 1 of 1: serine--tRNA ligase (EC 6.1.1.11). Genes: serS (DEM34_12370, A0A2U2N018)
  tRNA(Ser) + L-serine + ATP = L-seryl-tRNA(Ser) + AMP + diphosphate + H(+) [RHEA:12292]
  tRNA(Sec) + L-serine + ATP = L-seryl-tRNA(Sec) + AMP + diphosphate + H(+) [RHEA:42580]
